A KEGG organism pathway
Organism: Klebsiella africana (Prokaryotes > Bacteria > Enterobacteria > Klebsiella)
Genes are placed on KEGG's reference pathway by orthology. The organism may not use every step.

[Reaction sequence 1 (genes listed for only part of it)]
Step 1: Palmitoyl-CoA => trans-Hexadec-2-enoyl-CoA. Palmitoyl-CoA + FAD <=> trans-Hexadec-2-enoyl-CoA + FADH2 (R01279, EC 1.3.99.-). Catalysed by acyl-CoA dehydrogenase: fadE (LGL98_20235).
Step 2: trans-Hexadec-2-enoyl-CoA <=> (S)-3-Hydroxyhexadecanoyl-CoA. (S)-3-Hydroxyhexadecanoyl-CoA <=> trans-Hexadec-2-enoyl-CoA + H2O (R04738, EC 4.2.1.17). Catalysed by enoyl-CoA hydratase: LGL98_13940; 3-hydroxyacyl-CoA dehydrogenase / enoyl-CoA hydratase / 3-hydroxybutyryl-CoA epimerase: fadJ (LGL98_07135); 3-hydroxyacyl-CoA dehydrogenase / enoyl-CoA hydratase / 3-hydroxybutyryl-CoA epimerase / enoyl-CoA isomerase: fadB (LGL98_23965).
Step 3: (S)-3-Hydroxyhexadecanoyl-CoA <=> 3-Oxopalmitoyl-CoA. (S)-3-Hydroxyhexadecanoyl-CoA + NAD+ <=> 3-Oxopalmitoyl-CoA + NADH + H+ (R04737, EC 1.1.1.35). Catalysed by 3-hydroxyacyl-CoA dehydrogenase / enoyl-CoA hydratase / 3-hydroxybutyryl-CoA epimerase: fadJ; 3-hydroxyacyl-CoA dehydrogenase / enoyl-CoA hydratase / 3-hydroxybutyryl-CoA epimerase / enoyl-CoA isomerase: fadB.
Step 4: 3-Oxopalmitoyl-CoA <=> Tetradecanoyl-CoA + Acetyl-CoA. Tetradecanoyl-CoA + Acetyl-CoA <=> CoA + 3-Oxopalmitoyl-CoA (R03991, EC 2.3.1.16). Catalysed by acetyl-CoA acyltransferase: fadI (LGL98_07130), fadA (LGL98_23970).
Step 5: Tetradecanoyl-CoA => trans-Tetradec-2-enoyl-CoA. Tetradecanoyl-CoA + FAD <=> trans-Tetradec-2-enoyl-CoA + FADH2 (R03990, EC 1.3.99.-). Catalysed by acyl-CoA dehydrogenase: fadE.
Step 6: trans-Tetradec-2-enoyl-CoA <=> (S)-3-Hydroxytetradecanoyl-CoA. (S)-3-Hydroxytetradecanoyl-CoA <=> trans-Tetradec-2-enoyl-CoA + H2O (R04740, EC 4.2.1.17). Catalysed by enoyl-CoA hydratase: LGL98_13940; 3-hydroxyacyl-CoA dehydrogenase / enoyl-CoA hydratase / 3-hydroxybutyryl-CoA epimerase: fadJ; 3-hydroxyacyl-CoA dehydrogenase / enoyl-CoA hydratase / 3-hydroxybutyryl-CoA epimerase / enoyl-CoA isomerase: fadB.
Step 7: (S)-3-Hydroxytetradecanoyl-CoA <=> 3-Oxotetradecanoyl-CoA. (S)-3-Hydroxytetradecanoyl-CoA + NAD+ <=> 3-Oxotetradecanoyl-CoA + NADH (R04739, EC 1.1.1.35). Catalysed by 3-hydroxyacyl-CoA dehydrogenase / enoyl-CoA hydratase / 3-hydroxybutyryl-CoA epimerase: fadJ; 3-hydroxyacyl-CoA dehydrogenase / enoyl-CoA hydratase / 3-hydroxybutyryl-CoA epimerase / enoyl-CoA isomerase: fadB.
Step 8: 3-Oxotetradecanoyl-CoA <=> Lauroyl-CoA + Acetyl-CoA. Lauroyl-CoA + Acetyl-CoA <=> CoA + 3-Oxotetradecanoyl-CoA (R03858, EC 2.3.1.16). Catalysed by acetyl-CoA acyltransferase: fadI, fadA.
Step 9: Lauroyl-CoA => 2-trans-Dodecenoyl-CoA. Lauroyl-CoA + FAD <=> 2-trans-Dodecenoyl-CoA + FADH2 (R03857, EC 1.3.99.-). Catalysed by acyl-CoA dehydrogenase: fadE.
Step 10: 2-trans-Dodecenoyl-CoA <=> (S)-3-Hydroxydodecanoyl-CoA. (S)-3-Hydroxydodecanoyl-CoA <=> 2-trans-Dodecenoyl-CoA + H2O (R04170, EC 4.2.1.17). Catalysed by enoyl-CoA hydratase: LGL98_13940; 3-hydroxyacyl-CoA dehydrogenase / enoyl-CoA hydratase / 3-hydroxybutyryl-CoA epimerase: fadJ; 3-hydroxyacyl-CoA dehydrogenase / enoyl-CoA hydratase / 3-hydroxybutyryl-CoA epimerase / enoyl-CoA isomerase: fadB.
Step 11: (S)-3-Hydroxydodecanoyl-CoA <=> 3-Oxododecanoyl-CoA. (S)-3-Hydroxydodecanoyl-CoA + NAD+ <=> 3-Oxododecanoyl-CoA + NADH + H+ (R04741, EC 1.1.1.35). Catalysed by 3-hydroxyacyl-CoA dehydrogenase / enoyl-CoA hydratase / 3-hydroxybutyryl-CoA epimerase: fadJ; 3-hydroxyacyl-CoA dehydrogenase / enoyl-CoA hydratase / 3-hydroxybutyryl-CoA epimerase / enoyl-CoA isomerase: fadB.
Step 12: 3-Oxododecanoyl-CoA <=> Decanoyl-CoA + Acetyl-CoA. Decanoyl-CoA + Acetyl-CoA <=> CoA + 3-Oxododecanoyl-CoA (R04742, EC 2.3.1.16). Catalysed by acetyl-CoA acyltransferase: fadI, fadA.
Step 13: Decanoyl-CoA => trans-Dec-2-enoyl-CoA. Decanoyl-CoA + FAD <=> trans-Dec-2-enoyl-CoA + FADH2 (R04754, EC 1.3.99.-). Catalysed by acyl-CoA dehydrogenase: fadE.
Step 14: trans-Dec-2-enoyl-CoA <=> (S)-Hydroxydecanoyl-CoA. (S)-Hydroxydecanoyl-CoA <=> trans-Dec-2-enoyl-CoA + H2O (R04744, EC 4.2.1.17). Catalysed by enoyl-CoA hydratase: LGL98_13940; 3-hydroxyacyl-CoA dehydrogenase / enoyl-CoA hydratase / 3-hydroxybutyryl-CoA epimerase: fadJ; 3-hydroxyacyl-CoA dehydrogenase / enoyl-CoA hydratase / 3-hydroxybutyryl-CoA epimerase / enoyl-CoA isomerase: fadB.
Step 15: (S)-Hydroxydecanoyl-CoA <=> 3-Oxodecanoyl-CoA. Reaction R04743. No gene is listed for this step.
Step 16: 3-Oxodecanoyl-CoA <=> Octanoyl-CoA + Acetyl-CoA. Octanoyl-CoA + Acetyl-CoA <=> CoA + 3-Oxodecanoyl-CoA (R03778, EC 2.3.1.16). Catalysed by acetyl-CoA acyltransferase: fadI, fadA.
Step 17: Octanoyl-CoA => trans-Oct-2-enoyl-CoA. Octanoyl-CoA + FAD <=> trans-Oct-2-enoyl-CoA + FADH2 (R03777, EC 1.3.99.-). Catalysed by acyl-CoA dehydrogenase: fadE.
Step 18: trans-Oct-2-enoyl-CoA <=> (S)-3-Hydroxyoctanoyl-CoA. (S)-3-Hydroxyoctanoyl-CoA <=> trans-Oct-2-enoyl-CoA + H2O (R04746, EC 4.2.1.17). Catalysed by enoyl-CoA hydratase: LGL98_13940; 3-hydroxyacyl-CoA dehydrogenase / enoyl-CoA hydratase / 3-hydroxybutyryl-CoA epimerase: fadJ; 3-hydroxyacyl-CoA dehydrogenase / enoyl-CoA hydratase / 3-hydroxybutyryl-CoA epimerase / enoyl-CoA isomerase: fadB.
Step 19: (S)-3-Hydroxyoctanoyl-CoA <=> 3-Oxooctanoyl-CoA. (S)-3-Hydroxyoctanoyl-CoA + NAD+ <=> 3-Oxooctanoyl-CoA + NADH + H+ (R04745, EC 1.1.1.35). Catalysed by 3-hydroxyacyl-CoA dehydrogenase / enoyl-CoA hydratase / 3-hydroxybutyryl-CoA epimerase: fadJ; 3-hydroxyacyl-CoA dehydrogenase / enoyl-CoA hydratase / 3-hydroxybutyryl-CoA epimerase / enoyl-CoA isomerase: fadB.
Step 20: 3-Oxooctanoyl-CoA <=> Hexanoyl-CoA + Acetyl-CoA. Hexanoyl-CoA + Acetyl-CoA <=> CoA + 3-Oxooctanoyl-CoA (R04747, EC 2.3.1.16). Catalysed by acetyl-CoA acyltransferase: fadI, fadA.
Step 21: Hexanoyl-CoA => trans-Hex-2-enoyl-CoA. Hexanoyl-CoA + FAD <=> trans-Hex-2-enoyl-CoA + FADH2 (R04751, EC 1.3.99.-). Catalysed by acyl-CoA dehydrogenase: fadE.
Step 22: trans-Hex-2-enoyl-CoA <=> (S)-Hydroxyhexanoyl-CoA. (S)-Hydroxyhexanoyl-CoA <=> trans-Hex-2-enoyl-CoA + H2O (R04749, EC 4.2.1.17). Catalysed by enoyl-CoA hydratase: LGL98_13940; 3-hydroxyacyl-CoA dehydrogenase / enoyl-CoA hydratase / 3-hydroxybutyryl-CoA epimerase: fadJ; 3-hydroxyacyl-CoA dehydrogenase / enoyl-CoA hydratase / 3-hydroxybutyryl-CoA epimerase / enoyl-CoA isomerase: fadB.
Step 23: (S)-Hydroxyhexanoyl-CoA <=> 3-Oxohexanoyl-CoA. (S)-Hydroxyhexanoyl-CoA + NAD+ <=> 3-Oxohexanoyl-CoA + NADH + H+ (R04748, EC 1.1.1.35). Catalysed by 3-hydroxyacyl-CoA dehydrogenase / enoyl-CoA hydratase / 3-hydroxybutyryl-CoA epimerase: fadJ; 3-hydroxyacyl-CoA dehydrogenase / enoyl-CoA hydratase / 3-hydroxybutyryl-CoA epimerase / enoyl-CoA isomerase: fadB.
Step 24: 3-Oxohexanoyl-CoA <=> Butanoyl-CoA + Acetyl-CoA. Acetyl-CoA + Butanoyl-CoA <=> CoA + 3-Oxohexanoyl-CoA (R01177, EC 2.3.1.16, 2.3.1.9). Catalysed by acetyl-CoA C-acetyltransferase: LGL98_04275, LGL98_10625, LGL98_12570, LGL98_12710; acetyl-CoA acyltransferase: fadI, fadA.
Step 25: Butanoyl-CoA => Crotonoyl-CoA. Butanoyl-CoA + FAD <=> FADH2 + Crotonoyl-CoA (R01175, EC 1.3.99.-). Catalysed by acyl-CoA dehydrogenase: fadE.
Step 26: Crotonoyl-CoA <=> (S)-3-Hydroxybutanoyl-CoA. (S)-3-Hydroxybutanoyl-CoA <=> Crotonoyl-CoA + H2O (R03026, EC 4.2.1.17). Catalysed by enoyl-CoA hydratase: LGL98_13940; 3-hydroxyacyl-CoA dehydrogenase / enoyl-CoA hydratase / 3-hydroxybutyryl-CoA epimerase: fadJ; 3-hydroxyacyl-CoA dehydrogenase / enoyl-CoA hydratase / 3-hydroxybutyryl-CoA epimerase / enoyl-CoA isomerase: fadB.
Step 27: (S)-3-Hydroxybutanoyl-CoA <=> Acetoacetyl-CoA. (S)-3-Hydroxybutanoyl-CoA + NAD+ <=> Acetoacetyl-CoA + NADH + H+ (R01975, EC 1.1.1.35). Catalysed by 3-hydroxyacyl-CoA dehydrogenase / enoyl-CoA hydratase / 3-hydroxybutyryl-CoA epimerase: fadJ; 3-hydroxyacyl-CoA dehydrogenase / enoyl-CoA hydratase / 3-hydroxybutyryl-CoA epimerase / enoyl-CoA isomerase: fadB.
Step 28: Acetoacetyl-CoA <=> Acetyl-CoA. 2 Acetyl-CoA <=> CoA + Acetoacetyl-CoA (R00238, EC 2.3.1.16, 2.3.1.9). Catalysed by acetyl-CoA C-acetyltransferase: LGL98_04275, LGL98_10625, LGL98_12570, LGL98_12710; acetyl-CoA acyltransferase: fadI, fadA.

[Further reactions]
  Hexadecanoic acid <=> Palmitoyl-CoA. ATP + Hexadecanoic acid + CoA <=> AMP + Palmitoyl-CoA + Diphosphate (R01280, EC 6.2.1.3). Catalysed by long-chain-fatty-acid---CoA ligase: fadD (LGL98_09315).
  (S)-3-Hydroxybutanoyl-CoA <=> (R)-3-Hydroxybutanoyl-CoA (R03276, EC 5.1.2.3). Catalysed by 3-hydroxyacyl-CoA dehydrogenase / enoyl-CoA hydratase / 3-hydroxybutyryl-CoA epimerase: fadJ; 3-hydroxyacyl-CoA dehydrogenase / enoyl-CoA hydratase / 3-hydroxybutyryl-CoA epimerase / enoyl-CoA isomerase: fadB.
  Acyl-carrier protein + Long-chain fatty acid <=> Long-chain acyl-[acyl-carrier protein]. ATP + Long-chain fatty acid + Acyl-carrier protein <=> AMP + Diphosphate + Long-chain acyl-[acyl-carrier protein] (R01406, EC 6.2.1.20). Catalysed by acyl-[acyl-carrier-protein]-phospholipid O-acyltransferase / long-chain-fatty-acid--[acyl-carrier-protein] ligase: aas (LGL98_04400).
  cis,cis-3,6-Dodecadienoyl-CoA <=> trans,cis-Lauro-2,6-dienoyl-CoA (R04756, EC 5.3.3.8). Catalysed by 3-hydroxyacyl-CoA dehydrogenase / enoyl-CoA hydratase / 3-hydroxybutyryl-CoA epimerase / enoyl-CoA isomerase: fadB.
  Primary alcohol <=> Aldehyde. Primary alcohol + NAD+ <=> Aldehyde + NADH + H+ (R00623, EC 1.1.1.1). Catalysed by alcohol dehydrogenase: LGL98_10775, fucO (LGL98_24635); S-(hydroxymethyl)glutathione dehydrogenase / alcohol dehydrogenase: LGL98_11210; acetaldehyde dehydrogenase / alcohol dehydrogenase: adhE (LGL98_09945); alcohol dehydrogenase, propanol-preferring: adhP (LGL98_11735).

This pathway is Fatty acid degradation - Klebsiella africana.
KEGG pathway kar00071
Class: Metabolism > Lipid metabolism

[Modules complete in this genome]
  beta-Oxidation, acyl-CoA synthesis (M00086)
  beta-Oxidation (M00087)
